Smad3
Organism: Rattus norvegicus (translated from human by orthology)
Evidence: text mining, prediction, high-throughput screens or automatic expansion of pathway diagrams; not curated as such by hand
Identifier: P84025
Protein name: SMAD family member 3

Text-mined or predicted regulation:
- A6HBA4 acts on Smad3 [REACH; PMID 32764617]
- A6IVE4 acts on Smad3 [REACH; PMID 26497676]
- Axl acts on Smad3 [REACH; PMID 27367735]
- Cxcl12 acts on Smad3 [REACH, Sparser; PMID 29499695]
- Egf acts on Smad3 [REACH; PMID 27746021]
- Erbb2 acts on Smad3 [REACH; PMID 30171053]
- Gpi (Glucose-6-phosphate isomerase) acts on Smad3 [REACH, Sparser; PMID 33676893]
- Gsk3a (Glycogen synthase kinase-3 alpha) acts on Smad3 [REACH; PMID 23077590]
- Hmox1 (Heme oxygenase 1) acts on Smad3 [REACH; PMID 29524413]
- Hycc1 acts on Smad3 [REACH; PMID 32699258]
- Map3k1 acts on Smad3 [REACH; PMID 29499695]
- Prkacb acts on Smad3 [NetworKIN; PMID 17570479]
- Prkca acts on Smad3 [NetworKIN; PMID 17570479]
- Rps6ka3 acts on Smad3 [NetworKIN; PMID 17570479]
- Tgfa (Protransforming growth factor alpha) acts on Smad3 [REACH; PMID 27746021]
- Klf11 induces transcription of Smad3 [GEREDB; PMID 17114344]
- Mitf represses transcription of Smad3 [GEREDB, PAZAR, ReMap, DoRothEA confidence B; PMID 14527958]
- Transcription factors without a cited paper, each regulates transcription of Smad3: A0A0A0MY02, A0A0G2JXN7, A0A0G2K331, A0A0G2K7Q3, A0A8I5ZMT2, A0A8I5ZW83, A0A8I5ZY95, A0A8I6ADX8, A0A8I6AE94, A0A8I6AKC1, A0A8I6APA0, A0A8I6GBK7, A6HIJ2, A6HJ62, A6HRJ3, A6HTZ6, A6I0N3, A6IHA5, A6IUK8, A6JIQ4, A6JL60, A6JL80, A6JMJ5, A6K0R2, A6K4S7, A6K7B1, A6KC47, A6KCI3, Arid3a, Atf2, Atf3, Atf7, Bach2, Batf, Bcl11a, Bcl6, Bhlhe40, Cebpd, Creb1, Crem, Ebf1, Elf3, Eomes, Epas1, Erg, Esrra, Etv4, Etv6, Fli1, Fosl1, Foxk2, Foxm1, Foxo1, Foxp2, Gata1, Gata6, Grhl2, Gtf2b, Hnf1b, Hnf4g, Ikzf1, Jun, Jund, Klf1, Klf5, Klf6, Lyl1, Maff, Maz, Mef2a, Mef2c, Meis1, Meis2, Mnt, Mynn, Myod1, Neurod1, Nfatc1, Nfe2, Nfe2l2, Nfic, Nfkb2, Nfya, Nr1h2, Nr2f1, Nr2f2, Nr2f6, Nr4a1, Nrf1, Otx2, Pax6, Pax8, Pgr, Pknox1, Prox1, Q6MG87, Rbpj, Runx2, Smad3, Smad4, Smad5, Snai2, Sox13, Sox9, Tbp, Tcf12, Tcf3, Tcf7, Tead4, Terf1, Tfap2a, Tp63, Twist1, Yy1, Zbtb7a, Zc3h8, Zeb1, Zeb2, Zfp1007l1, Zfp273l-ps1, Zfp658, Zkscan1, Znf143, Znf24, Znf750 [ReMap, DoRothEA confidence D]; A0A8I5ZMQ8, Foxa1, Prdm14 [PAZAR, DoRothEA confidence D]; A0A8I6AMA1, E2f6, Max, Mxi1, Pax5, Runx3, Sox6 [JASPAR, ReMap, DoRothEA confidence C]; A6IXY6 [ENCODE-proximal]; B0BMU5, Maf, Mafg, Rxra [HOCOMOCO, ReMap, DoRothEA confidence C]; Egr1, Esr1, Ets1, Gata2, Gata3, Hnf4a, Spi1, Tal1, Tfap2c [PAZAR, ReMap, DoRothEA confidence B]; Fos, Zfp263 [ENCODE-proximal, PAZAR, ReMap, DoRothEA confidence B]; Fosl2, Hmbox1, Kdm5b, Stat5b, Tcf7l2 [ARACNe-GTEx, ReMap, DoRothEA confidence C]; Irf1 [HOCOMOCO, JASPAR, ReMap, DoRothEA confidence C]; Nr3c1 [ENCODE-proximal, ReMap, DoRothEA confidence D]; Rela [ARACNe-GTEx, JASPAR, ReMap, DoRothEA confidence B]; Runx1 [ARACNe-GTEx, JASPAR, PAZAR, ReMap, DoRothEA confidence A]
- Phosphorylation at Ser2 by A6HBA4 [REACH; PMID 32764617]
- Phosphorylation at Thr179 by Ctdsp1 [NCI-PID; PMID 17035229]; Ctdsp2 [NCI-PID; PMID 17035229]; Ctdspl [NCI-PID; PMID 17035229]; Mapk3 [NCI-PID; PMID 10197981]; Tgfb1 [Sparser; PMID 26297431]; A6IVE4 [REACH; PMID 26497676]; Hmox1 [REACH; PMID 29524413]; Hycc1 [REACH; PMID 32699258]; Tgfa [REACH; PMID 27746021]; Egf [REACH; PMID 27746021]
- Phosphorylation at Ser204 by Gsk3b [REACH, Sparser; PMID 19002158, 23077590, 33232327]; Tgfb1 [Sparser; PMID 24899689, 28756206]; Mapk3 [NCI-PID; PMID 10197981]; Gsk3a [REACH; PMID 23077590]
- Phosphorylation at Ser208 by Mapk3 [NCI-PID; PMID 10197981]; A6IVE4 [REACH; PMID 26497676]; Erbb2 [REACH; PMID 30171053]; Cxcl12 [REACH, Sparser; PMID 29499695]; Map3k1 [REACH; PMID 29499695]; Gpi [REACH, Sparser; PMID 33676893]
- Phosphorylation at Ser213 by Mapk3 [NCI-PID; PMID 10197981]; Axl [REACH; PMID 27367735]; Mapk8 [RLIMS-P; PMID 25714018]
- Phosphorylation at Thr388 by Tgfb1 [Sparser; PMID 24485922]; Tgfbr1 [REACH; PMID 24485922]
- Phosphorylation at Ser422 by Prkacb [KEA; PMID 17570479]
- Phosphorylation at Ser423 by Tgfb1 [REACH; PMID 21557273, 24075003]; A6K3Z7 [REACH; PMID 19688838, 21557273]; Ppm1a [NCI-PID; PMID 16751101]; Smad2 [RLIMS-P; PMID 25878769]; Prkca [KEA; PMID 17570479]; Rps6ka3 [KEA; PMID 17570479]
- Phosphorylation at Ser425 by Tgfb1 [REACH; PMID 21557273, 24075003]; A6K3Z7 [REACH; PMID 19688838, 21557273]; Ppm1a [NCI-PID; PMID 16751101]